Organism: Paraglaciecola psychrophila 170, genome GCF_000347635.1 (Gammaproteobacteria); 2 of 15 orthologous groups of one pathway present.

- NuoF, NADH:ubiquinone oxidoreductase, NADH-binding 51 kD subunit (chain F) (COG1894; EC 7.1.1.2): C427_RS01130 (WP_236613731.1, 529 aa)
  a ubiquinone + NADH + 5 H(+)(in) = a ubiquinol + NAD(+) + 4 H(+)(out)
- NuoE, NADH:ubiquinone oxidoreductase 24 kD subunit (chain E) (COG1905; EC 7.1.1.2): C427_RS01135 (WP_007641891.1, 162 aa)
  a ubiquinone + NADH + 5 H(+)(in) = a ubiquinol + NAD(+) + 4 H(+)(out)
Not found in this genome: NuoB (COG0377), NuoD (COG0649), NuoK (COG0713), NuoA (COG0838), NuoJ (COG0839), NuoC (COG0852), NuoH (COG1005), NuoN (COG1007), NuoM (COG1008), NuoL (COG1009), NuoG (COG1034), NuoI (COG1143), NDUFA12 (COG3761)

Pathway or system: NADH dehydrogenase.
